Atrazine degradation - Pseudomonas vesperimontis
KEGG pathway pvq00791
Organism: Pseudomonas vesperimontis (Prokaryotes > Bacteria > other Gammaproteobacteria > Pseudomonas)
Genes are placed on KEGG's reference pathway by orthology. The organism may not use every step.
Only part of this genome's gene assignments is listed here.
Class: Metabolism > Xenobiotics biodegradation and metabolism

Reactions
- Urea => CO2. Urea + H2O <=> CO2 + 2 Ammonia (R00131, EC 3.5.1.5). Catalysed by urease subunit alpha: ureC (WOB24_15455).
- Urea => HCO3-. Urea + 2 H2O <=> HCO3- + 2 Ammonia (R13420, EC 3.5.1.5). Catalysed by urease subunit alpha: ureC.
